A KEGG organism pathway
Organism: Halomonas binhaiensis (Prokaryotes > Bacteria > other Gammaproteobacteria > Halomonas)
Genes are placed on KEGG's reference pathway by orthology. The organism may not use every step.

[Reactions]
- Urea => CO2. Urea + H2O <=> CO2 + 2 Ammonia (R00131, EC 3.5.1.5). Catalysed by urease subunit alpha: ureC (E4T21_08620); urease subunit beta: E4T21_08615; urease subunit gamma: ureA (E4T21_08610).
- Urea => Urea-1-carboxylate. ATP + Urea + HCO3- <=> ADP + Orthophosphate + Urea-1-carboxylate (R00774, EC 6.3.4.6). Catalysed by urea/guanidine carboxylase: E4T21_06820.
- Urea => HCO3-. Urea + 2 H2O <=> HCO3- + 2 Ammonia (R13420, EC 3.5.1.5). Catalysed by urease subunit alpha: ureC; urease subunit beta: E4T21_08615; urease subunit gamma: ureA.
- ATP + Guanidine + HCO3- <=> ADP + Orthophosphate + Carboxyguanidine (R13626, EC 6.3.4.26). Catalysed by urea/guanidine carboxylase: E4T21_06820.

The pathway described above: Atrazine degradation - Halomonas binhaiensis
KEGG pathway hbh00791
Class: Metabolism > Xenobiotics biodegradation and metabolism
